Bacillus cereus Co1-1
=====================

Carbohydrate-active enzymes of this genome, by CAZy family (locus or protein name [GenBank protein]).
Taxonomy ID: 1396
Lineage: cellular organisms; Bacteria; Bacillati; Bacillota; Bacilli; Caryophanales; Bacillaceae; Bacillus; group; Bacillus cereus
Glycoside Hydrolases (GH) in 42 proteins; GlycosylTransferases (GT) in 60 proteins; Carbohydrate Esterases (CE) in 14 proteins; Auxiliary Activitys (AA) in 2 proteins; Carbohydrate-Binding Modules (CBM) in 17 proteins

GH4 (1): D0437_25405 [QDZ76222.1]
GH5 (1): D0437_16955 [QDZ77692.1]
GH8 (1): D0437_12805 [QDZ73917.1]
GH10 (1): D0437_25325 [QDZ76207.1]
GH13 (5): D0437_19495 [QDZ75134.1]; D0437_16755 [QDZ74623.1]; D0437_03010 (TreC) [QDZ72134.1]; D0437_01915 [QDZ71940.1]; D0437_05645 [QDZ72604.1]
GH18 (1): D0437_18015 [QDZ74854.1]
GH18+CBM2 (1): D0437_01985 [QDZ71954.1]
GH18+CE4+GT2 (1): D0437_16450 [QDZ74569.1]
GH23 (7): D0437_29110 (fragment) [QDZ76875.1]; D0437_29130 (fragment) [QDZ76878.1]; D0437_17870 [QDZ74827.1]; D0437_27590 [QDZ76608.1]; D0437_28725 [QDZ76806.1]; D0437_29015 [QDZ77766.1]; D0437_08065 [QDZ73063.1]
GH25 (5): D0437_16530 [QDZ74580.1]; D0437_17760 [QDZ74809.1]; D0437_17860 [QDZ77696.1]; D0437_10935 [QDZ73588.1]; D0437_12660 (fragment) [QDZ73892.1]
GH32 (1): D0437_03665 [QDZ72252.1]
GH73 (5): D0437_28175 [QDZ76710.1]; D0437_28375 [QDZ76743.1]; D0437_28895 [QDZ76835.1]; D0437_28710 [QDZ76803.1]; D0437_04345 [QDZ72373.1]
GH113 (1): D0437_15525 [QDZ74412.1]
GH126 (1): D0437_25465 [QDZ76233.1]
GH170 (3): D0437_04005 [QDZ72316.1]; D0437_03825 [QDZ72282.1]; D0437_03855 [QDZ72288.1]
GHnc (2): D0437_27475 [QDZ76590.1]; D0437_09255 [QDZ73286.1]
GT1 (5): D0437_25730 (fragment) [QDZ76283.1]; D0437_13380 [QDZ74023.1]; D0437_25735 (fragment) [QDZ76284.1]; D0437_09765 [QDZ73376.1]; D0437_12570 [QDZ73877.1]
GT2 (20): D0437_31660 [QDZ77254.1]; D0437_05880 [QDZ77627.1]; D0437_29835 (fragment) [QDZ76991.1]; D0437_26550 [QDZ76437.1]; D0437_25545 [QDZ76249.1]; D0437_16465 [QDZ74572.1]; D0437_33745 (fragment) [QDZ77564.1]; D0437_29840 (fragment) [QDZ76992.1]; D0437_26535 [QDZ76434.1]; D0437_33030 (fragment) [QDZ77474.1]; D0437_12260 (fragment) [QDZ73827.1]; D0437_12250 [QDZ73825.1]; D0437_02280 [QDZ72010.1]; D0437_05900 [QDZ72652.1]; D0437_10725 [QDZ73549.1]; D0437_12215 [QDZ73819.1]; D0437_12255 [QDZ73826.1]; D0437_12220 [QDZ73820.1]; D0437_07705 [QDZ72997.1]; D0437_12230 [QDZ73822.1]
GT2+GT2 (6): D0437_14440 [QDZ74220.1]; D0437_14455 [QDZ77667.1]; D0437_02310 [QDZ77610.1]; D0437_14460 [QDZ74223.1]; D0437_02295 [QDZ72013.1]; D0437_09125 [QDZ73261.1]
GT4 (7): D0437_23235 [QDZ75831.1]; D0437_28775 (BshA) [QDZ76814.1]; D0437_26505 [QDZ76428.1]; D0437_25725 [QDZ76282.1]; D0437_25715 [QDZ76280.1]; D0437_07430 (BshA) [QDZ72946.1]; D0437_07710 [QDZ72998.1]
GT5 (1): D0437_23760 [QDZ77725.1]
GT26 (2): D0437_26500 [QDZ76427.1]; D0437_13755 [QDZ74091.1]
GT28 (4): D0437_18135 [QDZ74877.1]; D0437_20730 [QDZ75360.1]; D0437_18955 [QDZ77697.1]; D0437_02330 [QDZ72019.1]
GT35 (1): D0437_23755 [QDZ75933.1]
GT51 (6): D0437_26265 [QDZ76382.1]; D0437_07505 [QDZ72961.1]; D0437_02540 [QDZ72049.1]; D0437_05260 [QDZ72536.1]; D0437_10995 [QDZ73600.1]; D0437_07020 [QDZ72869.1]
GT102 (1): D0437_10730 [QDZ73550.1]
GT119 (4): D0437_18960 (SpovE) [QDZ75036.1]; D0437_19150 [QDZ75070.1]; D0437_20245 [QDZ75271.1]; D0437_05875 [QDZ72648.1]
GT121 (1): D0437_07700 [QDZ72996.1]
GTnc+GTnc (1): D0437_16905 [QDZ74652.1]
CE4 (11): D0437_18425 [QDZ74931.1]; D0437_17440 (PdaB) [QDZ77693.1]; D0437_25380 [QDZ76217.1]; D0437_15235 [QDZ74362.1]; D0437_28690 [QDZ76799.1]; D0437_14085 [QDZ74151.1]; D0437_00730 (PdaB) [QDZ71740.1]; D0437_08645 [QDZ73170.1]; D0437_02185 (PdaA) [QDZ71992.1]; D0437_09215 [QDZ73279.1]; D0437_09280 [QDZ73289.1]
CE9 (1): D0437_19705 (NagA) [QDZ77705.1]
CE14 (1): D0437_07425 (Bshb1) [QDZ72945.1]
AA10 (1): D0437_13520 [QDZ74048.1]
AA10+CBM5 (1): D0437_13375 [QDZ74022.1]
CBM13 (2): D0437_33155 [QDZ77492.1]; D0437_16345 [QDZ74551.1]
CBM32 (1): D0437_11640 [QDZ73722.1]
CBM34+GH13 (1): D0437_19490 [QDZ75133.1]
CBM41+CBM48+GH13 (1): D0437_13055 (PulA) [QDZ73962.1]
CBM48+GH13 (1): D0437_23775 (GlgB) [QDZ75936.1]
CBM50 (4): D0437_21760 (SpoviD) [QDZ75558.1]; D0437_21600 [QDZ75529.1]; D0437_07185 [QDZ72898.1]; D0437_07150 [QDZ72891.1]
CBM50+CBM50 (1): D0437_18200 [QDZ74890.1]
CBM50+CBM50+GH18 (1): D0437_17385 [QDZ74741.1]
CBM68+CBM48+GH13 (1): D0437_22905 (PulA) [QDZ75775.1]